# Bacterial chemotaxis - Niveibacterium terrae
KEGG pathway ntb02030
Organism: Niveibacterium terrae (Prokaryotes > Bacteria > Betaproteobacteria > Niveibacterium)
Derived from the reference map by orthology, which does not show that the pathway is active here.
Only part of this genome's gene assignments is listed here.
Class: Cellular Processes > Cell motility

Interactions and regulation (reference wiring, genes placed by orthology)
* ACHFB9_08125 [cheR] activates and inhibits ACHFB9_08770 [mcp] and ACHFB9_01635 [aer] by methylation.
* ACHFB9_01635 [aer] activates ACHFB9_02385 [cheA]/ACHFB9_09850 [cheA].
* ACHFB9_08770 [mcp] activates ACHFB9_02385 [cheA]/ACHFB9_09850 [cheA].
* The complex of fliM + fliG acts indirectly on motD.
* Maltose activates malE.
* D-Ribose activates ACHFB9_16150 [rbsB].

Genes
* ACHFB9_08125: CheR family methyltransferase [K00575; EC 2.1.1.80]
* fliG (ACHFB9_08560): flagellar motor switch protein FliG [K02410]
* fliM (ACHFB9_08530): flagellar motor switch protein FliM [K02416]
* motD (ACHFB9_08425): flagellar motor protein MotD [K02557]
* ACHFB9_08770: methyl-accepting chemotaxis protein [K03406]
* ACHFB9_02385: chemotaxis protein CheW [K03407; EC 2.7.13.3]
* ACHFB9_09850: chemotaxis protein CheW [K03407; EC 2.7.13.3]
* cheZ (ACHFB9_09385): chemotaxis protein CheZ [K03414]
* ACHFB9_01635: PAS domain-containing methyl-accepting chemotaxis protein [K03776]
* malE (ACHFB9_00280): maltose/maltodextrin transport system substrate-binding protein [K10108]
* malE (ACHFB9_01030): maltose/maltodextrin transport system substrate-binding protein [K10108]
* malE (ACHFB9_04235): maltose/maltodextrin transport system substrate-binding protein [K10108]
* ACHFB9_16150: substrate-binding domain-containing protein [K10439]
